Organism: Carica papaya
Source: PapayaCyc enzyme list, placed on PMN pathways by enzyme name (computationally predicted pathway/genome database)
The source copy stores no step order; order and directions below are inferred from shared metabolites.

Reaction steps:
1. L-glutamate + H+ => 4-aminobutanoate + CO2 (EC 4.1.1.15)
   enzyme: glutamate decarboxylase A, encoded by evm.TU.contig_31465, evm.TU.contig_32361, EVM.TU.SUPERCONTIG_7.144, EVM.TU.SUPERCONTIG_2.75
2. 4-aminobutanoate + 2-oxoglutarate => succinate semialdehyde + L-glutamate (EC 2.6.1.19)
   enzyme: 4-aminobutyrate aminotransferase, encoded by EVM.TU.SUPERCONTIG_8.291
3. succinate semialdehyde + H2O + NAD+ => succinate + NADH + 2 H+ (EC 1.2.1.24)
   enzyme: succinate semialdehyde dehydrogenase (NAD+), encoded by EVM.TU.SUPERCONTIG_32.93
4. 2 L-glutamate + 2 oxidized ferredoxin [iron-sulfur] cluster <=> 2-oxoglutarate + L-glutamine + 2 reduced ferredoxin [iron-sulfur] cluster + 2 H+ (EC 1.4.7.1)
   enzyme: glutamate dehydrogenase (ferredoxin), encoded by EVM.TU.SUPERCONTIG_5.173

Genes (7): evm.TU.contig_31465, evm.TU.contig_32361, EVM.TU.SUPERCONTIG_7.144, EVM.TU.SUPERCONTIG_2.75, EVM.TU.SUPERCONTIG_8.291, EVM.TU.SUPERCONTIG_32.93, EVM.TU.SUPERCONTIG_5.173

This is the pathway GABA shunt II

Identifier: PWY-8346
Pathway class: 4-Aminobutanoate Degradation; L-glutamate Degradation
Sub-pathways: 4-aminobutanoate degradation I
Expected taxonomic range: Viridiplantae; Cyanobacteriota
